MDM4
Organism: Homo sapiens
Evidence: text mining, prediction, high-throughput screens or automatic expansion of pathway diagrams; not curated as such by hand
Identifier: O15151
Protein name: Protein Mdm4

Text-mined or predicted regulation:
- ATR (Serine/threonine-protein kinase ATR) acts on MDM4 [REACH; PMID 25956861]
- E2F4 (Transcription factor E2F4) regulates transcription of MDM4 [HTRIdb, PAZAR, DoRothEA confidence D; PMID 17531812]
- Transcription factors without a cited paper, each regulates transcription of MDM4: ADNP, ATF4, BACH2, FOXK2, FOXM1, GLYR1, MEF2B, TERF2, ZNF318, ZNF384 [ReMap, DoRothEA confidence D]; BDP1, CEBPB, EP300, GTF2B, POLR3A, SP2, TCF4 [ENCODE-proximal]; CEBPA, CTCF, E2F1, ESR1, FOS, FOXA1, GATA2, GATA3, HNF4A, MITF, PRDM14, RUNX1, SPI1, STAT1, TFAP2C, ZNF263 [PAZAR, DoRothEA confidence D]; STAT5A [HOCOMOCO, ReMap, DoRothEA confidence C]; TBP [ENCODE-proximal, ReMap, DoRothEA confidence D]; ZC3H8 [ARACNe-GTEx, ReMap, DoRothEA confidence C]
- Phosphorylation at Ser15 by PPM1D [REACH; PMID 28439615]; ATR [REACH; PMID 25956861]
- Phosphorylation at Ser161 by BUB1 [PhosphoNetworks]; NEK6 [PhosphoNetworks]
- Phosphorylation at Ser342 by CLK1 [PhosphoNetworks]; MAP2K4 [PhosphoNetworks]
- Phosphorylation at Thr365 by AURKB [PhosphoNetworks]; PAK1 [PhosphoNetworks]; PIK3C3 [PhosphoNetworks]; RPS6KA5 [PhosphoNetworks]; SRPK1 [PhosphoNetworks]
- Phosphorylation at Ser367 by NUAK1 [PhosphoNetworks]; PRKACA [PhosphoNetworks]
- Phosphorylation at Ser403 by CHEK2 [NCI-PID, REACH; PMID 16163388, 26095524, 28690977, 29065514]; CLK1 [PhosphoNetworks]